# Ascorbate and aldarate metabolism - Ceratitis capitata (Mediterranean fruit fly)
KEGG pathway ccat00053
Organism: Ceratitis capitata (Mediterranean fruit fly) (Eukaryotes > Animals > Insects > Diptera)
Derived from the reference map by orthology, which does not show that the pathway is active here.
Only part of this genome's gene assignments is listed here.
Class: Metabolism > Carbohydrate metabolism

## Ascorbate biosynthesis, animals, glucose-1P => ascorbate (module M00129, partly present)
Step 1: D-Glucose 1-phosphate => UDP-glucose. UTP + D-Glucose 1-phosphate <=> Diphosphate + UDP-glucose (R00289, EC 2.7.7.9). Catalysed by UTP--glucose-1-phosphate uridylyltransferase: UGP (101457374).
Step 2: UDP-glucose => UDP-glucuronate. UDP-glucose + H2O + 2 NAD+ <=> UDP-glucuronate + 2 NADH + 2 H+ (R00286, EC 1.1.1.22). Catalysed by UDPglucose 6-dehydrogenase: sgl (101463291).
Step 3: UDP-glucuronate <=> beta-D-Glucuronoside. UDP-glucuronate + ROH <=> UDP + beta-D-Glucuronoside (R01383, EC 2.4.1.17). Catalysed by glucuronosyltransferase: Ugt317A1 (101448849), 101450646, 101450822, 101451322, 101451511, 101453533, 101453883, Ugt36A1 (101453935), 101455794, 101457723, 101458712, 101460759, 101461615, Ugt301D1 (101462823), Ugt316A1 (101463437).
Step 4: beta-D-Glucuronoside => D-Glucuronate. H2O + beta-D-Glucuronoside <=> D-Glucuronate + Alcohol (R01478, EC 3.2.1.31). Catalysed by beta-glucuronidase: 101450292, 101451305.
Step 5: D-Glucuronate <=> L-Gulonate. L-Gulonate + NADP+ <=> D-Glucuronate + NADPH + H+ (R01481, EC 1.1.1.2). Catalysed by alcohol dehydrogenase (NADP+): 101456725, 101462488, 101462675.
Step 6: L-Gulonate <=> L-Gulono-1,4-lactone. Reaction R02933.
Step 7: L-Gulono-1,4-lactone => Ascorbate. Reaction R03184 then R00647 or R10053.

## Further reactions
* myo-Inositol => D-Glucuronate. myo-Inositol + Oxygen <=> D-Glucuronate + H2O (R01184, EC 1.13.99.1). Catalysed by inositol oxygenase: 101460467.
* UDP-glucuronate => D-Glucuronate. UDP-glucuronate + H2O <=> UDP + D-Glucuronate (R08615, EC 2.4.1.17). Catalysed by glucuronosyltransferase: Ugt317A1, 101450646, 101450822, 101451322, 101451511, 101453533, 101453883, Ugt36A1, 101455794, 101457723, 101458712, 101460759, 101461615, Ugt301D1, Ugt316A1.
* D-Glucuronolactone <=> D-Glucarate. D-Glucuronolactone + NAD+ + 2 H2O <=> D-Glucarate + NADH + H+ (R02957, EC 1.2.1.3). Catalysed by aldehyde dehydrogenase (NAD+): 101449808, 101450893, Aldh (101461302); aldehyde dehydrogenase family 7 member A1: Aldh7A1 (101451143).
* 2,5-Dioxopentanoate <=> 2-Oxoglutarate. 2,5-Dioxopentanoate + NADP+ + H2O <=> 2-Oxoglutarate + NADPH + H+ (R00264, EC 1.2.1.3). Catalysed by aldehyde dehydrogenase (NAD+): 101449808, 101450893, Aldh.
